Organism: Coffea canephora
Source: MapMan bin assignment (PLAZA 5.0)

Genes assigned to this bin (1):
- Cc08_g08400

MapMan bin: Protein translocation > chloroplast > inner envelope TIC translocation system > TIC-20 complex > component Tic20-I/IV
Identifier: 23.1.3.1.1
Parent bin: Protein translocation > chloroplast > inner envelope TIC translocation system > TIC-20 complex
